# Cell wall organisation > sporopollenin > biosynthesis > transcriptional key regulator (MS188)

Organism: Fragaria vesca
Source: MapMan bin assignment (PLAZA 5.0)

Genes assigned to this bin (1):
- FvH4_3g41840

Identifier: 21.8.1.2
Parent bin: Cell wall organisation > sporopollenin > biosynthesis
